EMBL GEMs Weeksella virosa DSM 16922, a genome-scale metabolic model of Weeksella virosa DSM 16922: subsystems with one or two reactions
The model file names no subsystems; reactions are grouped by the subsystem or pathway that their identifiers have in BiGG, VMH, KEGG or MetaCyc, so a group may be only a fragment of its pathway.

Ubiquinone and other terpenoid-quinone biosynthesis
- 2-Oxoglutarate + H+ + Isochorismate => 2-Succinyl-6-hydroxy-2,4-cyclohexadiene-1-carboxylate + CO2 + Pyruvate in the cytosol. 2 succinyl 6 hydroxy 2 4 cyclohexadiene 1 carboxylate synthase (EC 2.2.1.9, 2.5.1.64, 4.1.1.71), encoded by WP_013597141.1.

Benzoate degradation
- Coenzyme A + 3-Oxoadipyl-CoA => Acetyl-CoA + Succinyl-CoA in the cytosol. 3-oxoadipyl-CoA thiolase (EC 2.3.1.174), no gene assigned.

Urea cycle and metabolism of amino groups
- 4-Aminobutanal + H2O + Nicotinamide adenine dinucleotide phosphate => 4-Aminobutanoate + 2 H+ + Nicotinamide adenine dinucleotide phosphate - reduced in the cytosol. 4-Aminobutyraldehyde:NAD+ oxidoreductase (EC 1.2.1.3), encoded by WP_013597962.1.

Aminosugars metabolism
- N-Acetyl-D-glucosamine 6-phosphate <=> N-Acetyl-D-glucosamine 1-phosphate in the cytosol. Phosphoacetylglucosamine mutase (EC 5.4.2.3), no gene assigned.

Fatty Acid Degradation
- Crotonoyl-CoA + H+ + Nicotinamide adenine dinucleotide - reduced => Butanoyl-CoA + Nicotinamide adenine dinucleotide in the cytosol. Acyl-CoA dehydrogenase (butanoyl-CoA) (EC 1.3.99.2), encoded by WP_013597509.1 or WP_013597837.1 or WP_013598865.1.
- H+ + Trans-Hex-2-enoyl-CoA + Nicotinamide adenine dinucleotide - reduced => Hexanoyl-CoA (n-C6:0CoA) + Nicotinamide adenine dinucleotide in the cytosol. Acyl-CoA dehydrogenase (hexanoyl-CoA) (EC 1.3.1.44), encoded by WP_013598865.1.

Nucleotides and nucleic acids
- ATP + Deoxycytidine => ADP + DCMP + H+ in the cytosol. Deoxycytidine kinase (EC 2.7.1.145, 2.7.1.213, 2.7.1.74), encoded by WP_013597457.1.

Nucleotides
- DAMP + DATP <=> 2 DADP in the cytosol. Adenylate kinase (d form), encoded by WP_013598452.1.

IMP Biosynthesis
- 5-amino-1-(5-phospho-D-ribosyl)imidazole + CO2 <=> 5-amino-1-(5-phospho-D-ribosyl)imidazole-4-carboxylate + H+ in the cytosol. Phosphoribosylaminoimidazole carboxylase (EC 4.1.1.21), encoded by WP_013597847.1 and WP_013597848.1.

TCA cycle
- Nicotinamide adenine dinucleotide + Dihydrolipoamide => H+ + Nicotinamide adenine dinucleotide - reduced + Lipoamide in the cytosol. Pyruvate dehydrogenase (dihydrolipoamide dehydrogenase) reversible (EC 1.8.1.4), encoded by WP_013598724.1 or WP_013598745.1.
- 2-Oxoglutarate + H+ + Lipoamide <=> CO2 + S Succinyldihydrolipoamide in the cytosol. Oxoglutarate dehydrogenase (lipoamide) (EC 1.2.4.2), encoded by WP_041942043.1.

Amino Acid Metabolism
- L-Alanine + H2O + Nicotinamide adenine dinucleotide => H+ + Nicotinamide adenine dinucleotide - reduced + Ammonium + Pyruvate in the cytosol. L-alanine dehydrogenase (EC 1.4.1.1), encoded by WP_013597616.1 or WP_013598058.1.
- L-Homoserine + O-Phospho-L-serine => O-Phospho-L-homoserine + L-Serine in the cytosol. Phosphoserine:homoserine phosphotransferase, no gene assigned.

Glycerolipid metabolism
- D-Glyceraldehyde + H+ + Nicotinamide adenine dinucleotide phosphate - reduced => Glycerol + Nicotinamide adenine dinucleotide phosphate in the cytosol. Alcohol dehydrogenase  glycerol  NADP (EC 1.1.1.72), encoded by WP_013599143.1.
- D-Glyceraldehyde + H2O + Nicotinamide adenine dinucleotide => (R)-Glycerate + 2 H+ + Nicotinamide adenine dinucleotide - reduced in the cytosol. D-Glyceraldehyde dehydrogenase (EC 1.2.1.3), encoded by WP_013597962.1.

Phenylalanine, tyrosine and tryptophan biosynthesis
- Chorismate + Ammonium => Anthranilate + H+ + H2O + Pyruvate in the cytosol. Anthranilate synthase 2 (EC 4.1.3.27), encoded by WP_013598029.1 and WP_041942080.1.

Carbohydrates and related molecules
- L-Arabinose + H+ + Nicotinamide adenine dinucleotide phosphate - reduced <=> Nicotinamide adenine dinucleotide phosphate + L Arabinitol in the cytosol. Arabinose reductase (EC 1.1.1.2, 1.1.1.21), encoded by WP_013597471.1.
- H2O + Formamide => Formate + Ammonium in the cytosol. FORAMD (EC 3.5.1.49), no gene assigned.

Membrane bioenergetics
- 4 H+ [cytosol] + 0.5 O2 [cytosol] + Menaquinol 7 [cytosol] => H2O [cytosol] + 4 H+ [extracellular space] + Menaquinone 7 [cytosol]. Menauinol oxidase  72 protons, no gene assigned.
- H+ + Nicotinamide adenine dinucleotide - reduced + Menaquinone 7 => Nicotinamide adenine dinucleotide + Menaquinol 7 in the cytosol. NADH dehydrogenase  Menaquinone 7  no proton, encoded by WP_013599146.1.

Purine metabolism
- ATP + Deoxyadenosine => ADP + DAMP + H+ in the cytosol. Deoxyadenosine kinase (EC 2.7.1.76), encoded by WP_013597457.1.

UTP/CTP de novo Synthesis
- (S)-Dihydroorotate + Menaquinone 6 <=> Orotate + Menaquinol 6 in the cytosol. DHORD3 (EC 1.3.3.1), encoded by WP_013597759.1.

Tetrahydrobiopterin
- H+ + Nicotinamide adenine dinucleotide - reduced + 6,7-Dihydrobiopterin => Nicotinamide adenine dinucleotide + Tetrahydrobiopterin in the cytosol. 6,7-dihydropteridine reductase (EC 1.5.1.34), encoded by WP_013599062.1.

Polyprenyl Metabolism
- Farnesyl diphosphate + 7 Isopentenyl diphosphate => 7 Diphosphate + All trans Decaprenyl diphosphate in the cytosol. Decaprenyl synthase (EC 2.5.1.91), encoded by WP_041942296.1.
- Isopentenyl diphosphate + All trans Decaprenyl diphosphate => Diphosphate + Undecaprenyl diphosphate in the cytosol. Undecaprenyl-diphosphate synthase, encoded by WP_041942296.1.

Fatty Acid Metabolism
- ATP + 9 Coenzyme A + 7 Flavin adenine dinucleotide oxidized + 8 H2O + 8 Nicotinamide adenine dinucleotide + Octadecenoate (n-C18:1) => 9 Acetyl-CoA + AMP + 7 Flavin adenine dinucleotide reduced + 8 H+ + 8 Nicotinamide adenine dinucleotide - reduced + Diphosphate in the cytosol. FAO10, no gene assigned.
- Decanoate (n-C10:0) + 3 H+ + Malonyl-CoA + 2 Nicotinamide adenine dinucleotide phosphate - reduced => CO2 + Coenzyme A + Dodecanoate (n-C12:0) + H2O + 2 Nicotinamide adenine dinucleotide phosphate in the cytosol. Fatty acid synthase  n C120 (EC 2.3.1.85), no gene assigned.

Energy Metabolism
- 2 Fe3+ [extracellular space] + Ubiquinol [cytosol] => 2 Fe2+ [extracellular space] + 2 H+ [extracellular space] + Ubiquinone [cytosol]. Quinon:iron(III) oxidoreductase, no gene assigned.
- 3 H+ [cytosol] + Nicotinamide adenine dinucleotide - reduced [cytosol] + Ubiquinone [cytosol] => Nicotinamide adenine dinucleotide [cytosol] + 2 H+ [extracellular space] + Ubiquinol [cytosol]. NADH dehydrogenase, encoded by WP_013597912.1.

Glycine, serine and threonine metabolism
- Glycine + H+ + Lipoylprotein => CO2 + S Aminomethyldihydrolipoylprotein in the cytosol. Glycine-cleavage complex (EC 1.4.4.2), encoded by WP_013598714.1.

One carbon pool by folate
- 5,6,7,8-Tetrahydrofolate + S Aminomethyldihydrolipoylprotein => 5,10-Methylenetetrahydrofolate + Ammonium + Dihydrolipolprotein in the cytosol. Glycine cleavage complex (EC 2.1.2.10), encoded by WP_013597638.1 or (WP_013597638.1 and WP_013597926.1).

Glyoxylate and dicarboxylate metabolism
- Glycolate + O2 => Glyoxylate + Hydrogen peroxide in the cytosol. Glycolate oxidase (EC 1.1.3.15), no gene assigned.
- Glyoxylate + H2O + Nicotinamide adenine dinucleotide => 2 H+ + Nicotinamide adenine dinucleotide - reduced + Oxalate in the cytosol. Glyoxylate oxidase, encoded by WP_013597962.1.

Glyoxylate Metabolism
- ATP + (R)-Glycerate => 3-Phospho-D-glycerate + ADP + H+ in the cytosol. Glycerate kinase (EC 2.7.1.31), no gene assigned.

Calvin cycle/Pentose phosphate pathway
- (R)-S-Lactoylglutathione <=> Reduced glutathione + Methylglyoxal in the cytosol. Glyoxalase I; Ni-dependent (EC 4.4.1.5), no gene assigned.

Glutathione metabolism
- 2 Reduced glutathione + Hydrogen peroxide => Oxidized glutathione + 2 H2O in the cytosol. Glutathione peridoxase (EC 1.11.1.9), encoded by WP_013597550.1.

Butanoate metabolism
- CO2 + H2O <=> H+ + Bicarbonate in the cytosol. HCO3 equilibration reaction (EC 4.2.1.1), encoded by WP_013597579.1 (can also be spontaneous).

Terpenoid backbone biosynthesis
- Hydroxymethylglutaryl CoA => Acetoacetate + Acetyl-CoA in the cytosol. Hydroxymethylglutaryl-CoA lyase (EC 4.1.3.4), encoded by WP_013597493.1.

Fatty acid elongation
- Acetyl-CoA + 20 H+ + 7 Malonyl-CoA + 14 Nicotinamide adenine dinucleotide phosphate - reduced => 7 CO2 + 8 Coenzyme A + 6 H2O + Hexadecanoate (n-C16:0) + 14 Nicotinamide adenine dinucleotide phosphate in the cytosol. B-ketoacyl synthetase (palmitate, n-C16:0) (EC 2.3.1.85), encoded by WP_013598170.1 and WP_013598869.1.

Fructose and mannose metabolism
- GTP + H+ + D-Mannose 1-phosphate => GDP-D-mannose + Diphosphate in the cytosol. Mannose 1 phosphate guanylyltransferase (EC 2.7.7.13), encoded by WP_041942158.1.

1 2 Propanediol Catabolism
- Coenzyme A + Nicotinamide adenine dinucleotide + Propanal <=> H+ + Nicotinamide adenine dinucleotide - reduced + Propanoyl-CoA in the cytosol. Methylmalonate-semialdehyde dehydrogenase (propanol) (EC 1.2.1.87), no gene assigned.

Nicotinate and nicotinamide metabolism
- H+ + Nicotinate + 5-Phospho-alpha-D-ribose 1-diphosphate => Nicotinate D-ribonucleotide + Diphosphate in the cytosol. NAPRTase (EC 2.4.2.11), encoded by WP_013598793.1.

Other
- H+ + Ammonia <=> Ammonium in the cytosol. Ammomnium proton dissociation, spontaneous (no gene).

Biomass and maintenance functions
- ATP + H2O => ADP + H+ + Phosphate in the cytosol. Nucleoside-triphosphatase (ATP) (EC 3.6.4.9), encoded by WP_013598410.1 or WP_013598503.1 or WP_041942239.1.
- ATP + H2O => ADP + H+ + Phosphate in the cytosol. ATP maintenance requirement (EC 3.6.1.15, 3.6.1.3, 3.6.1.5), spontaneous (no gene).

Nitrite metabolism
- Nitrate + Reduced thioredoxin => H2O + Nitrite + Oxidized thioredoxin in the cytosol. NTRARz, encoded by WP_013598264.1.

Gluconeogenesis
- H+ + Pyruvate + Lipoamide => CO2 + S-Acetyldihydrolipoamide in the cytosol. Pyruvate dehydrogenase (lipoamide) (EC 1.2.4.1), encoded by WP_013598724.1.
- Coenzyme A + S-Acetyldihydrolipoamide <=> Acetyl-CoA + Dihydrolipoamide in the cytosol. Pyruvate dehydrogenase (dihydrolipoamide) reversible (EC 2.3.1.12), no gene assigned.

Homogentisate Pathway
- O2 + L-Phenylalanine + Tetrahydrobiopterin => H2O + L-Tyrosine + 6,7-Dihydrobiopterin in the cytosol. L-Phenylalanine,tetrahydrobiopterin:oxygen oxidoreductase (4-hydroxylating) Phenylalanine, tyrosine and tryptophan biosynthesis EC:1.14.16.1, encoded by WP_013598787.1.

Respiration
- ATP + Diphosphate => ADP + Inorganic triphosphate in the cytosol. Polyphosphate kinase, encoded by WP_013597482.1 or WP_013599001.1.
- ATP + Phosphate => ADP + Diphosphate in the cytosol. Polyphosphate kinase, encoded by WP_013597482.1 or WP_013599001.1.

Phosphate and sulfur
- 4 H+ + 3 Nicotinamide adenine dinucleotide phosphate - reduced + Sulfite => 3 H2O + Hydrogen sulfide + 3 Nicotinamide adenine dinucleotide phosphate in the cytosol. Sulfite reductase  NADPH2 (EC 1.8.1.2), encoded by WP_013597433.1.

Cofactor and Prosthetic Group Metabolism
- Hydrogen peroxide + Reduced thioredoxin => 2 H2O + Oxidized thioredoxin in the cytosol. Hydrogen peroxide reductase (thioredoxin) (EC 1.11.1.16), encoded by (WP_013597301.1 and WP_013598263.1) or (WP_013597568.1 and WP_013598428.1) or (WP_013598426.1 and WP_013598428.1).

Thiamine metabolism
- H2O + Thiamin => 4-Amino-5-hydroxymethyl-2-methylpyrimidine + 4-Methyl-5-(2-hydroxyethyl)-thiazole + H+ in the cytosol. Thiaminase (EC 3.5.99.2), encoded by WP_013598478.1.

Aminosugar metabolism
- H2O + UDP-N-acetyl-D-glucosamine => N-Acetyl-D-mannosamine + H+ + UDP in the cytosol. UDP-N-acetyl-D-glucosamine 2-epimerase (Hydrolysis) (EC 5.1.3.7), encoded by WP_041942050.1.

Aromatic Compounds Degradation, Toluene Pathway
- H+ + Nicotinamide adenine dinucleotide - reduced + O2 + Toluene => H2O + Nicotinamide adenine dinucleotide + Benzyl alcohol in the cytosol. Toluene monooxygenase  pWW0 (EC 1.14.13, 1.14.13.), no gene assigned.